D-xylose degradation I

Organism: Zea mays NC350
Source: MaizeGDB_E2P2_NC350 E2P2 pathway table (computationally predicted pathway/genome database)

Identifier: XYLCAT-PWY
Synonyms: D-xylose catabolism
Pathway class: D-xylose Degradation
Linked pathways: D-xylulose 5-phosphate -> pentose phosphate pathway (non-oxidative branch)
Evidence in the reference record: experimental

Steps:
1. α-D-xylopyranose <=> α-D-xylulofuranose (EC 5.3.1.5; XYLISOM-RXN)
   enzyme: xylose isomerase, encoded by Zm00036ab060840, Zm00036ab114210, Zm00036ab161540, Zm00036ab175850, Zm00036ab182150, Zm00036ab340350, Zm00036ab357970
2. D-xylulose + ATP => H+ + D-xylulose 5-phosphate + ADP (EC 2.7.1.17; XYLULOKIN-RXN)
   enzyme: xylulokinase, encoded by Zm00036ab104460, Zm00036ab113210

Genes (9): Zm00036ab060840, Zm00036ab114210, Zm00036ab161540, Zm00036ab175850, Zm00036ab182150, Zm00036ab340350, Zm00036ab357970, Zm00036ab104460, Zm00036ab113210
